Lipopolysaccharide biosynthesis in Candidatus Campylobacter infans

Class: Bacterial outer membrane biogenesis. Proteins placed by automatic annotation (unreviewed entries).

Member: 3-deoxy-8-phosphooctulonate synthase (EC 2.5.1.55). Genes: kdsA (CINF_0451, A0A7H9CFU8)
  D-arabinose 5-phosphate + phosphoenolpyruvate + H2O = 3-deoxy-alpha-D-manno-2-octulosonate-8-phosphate + phosphate [RHEA:14053]
